Ergosterol biosynthesis in Penicillium decumbens

Class: Steroid metabolism. Proteins placed by automatic annotation (unreviewed entries).

Other members. Genes: PENDEC_c008G00454 (A0A1V6PD85)
